Protoporphyrin-IX biosynthesis in Angomonas deanei

Class: Porphyrin-containing compound metabolism. Proteins placed by automatic annotation (unreviewed entries).

Sub-pathway: protoporphyrinogen-IX from coproporphyrinogen-III (O2 route)
Step 1 of 1: coproporphyrinogen oxidase (EC 1.3.3.3). Genes: CPOX (G1C9S0), ADEAN_000134500 (G1C9S1)
  coproporphyrinogen III + O2 + 2 H(+) = protoporphyrinogen IX + 2 CO2 + 2 H2O [RHEA:18257]
